MapMan bin: Protein homeostasis > proteolysis > metallopeptidase activities > aminopeptidase activities > M17-class leucyl aminopeptidase (LAP)
Species: Zostera marina
Database: MapMan bin assignment (PLAZA 5.0)
Identifier: 19.4.5.6.3
Parent bin: Protein homeostasis > proteolysis > metallopeptidase activities > aminopeptidase activities

Genes assigned to this bin (2):
- Zosma05g17640
- Zosma05g28150
